L-tryptophan degradation VI (via tryptamine)

Organism: Cannabis sativa Purple Kush
Source: Csativa_pkCyc enzyme list, placed on PMN pathways by enzyme name (computationally predicted pathway/genome database)

Identifier: PWY-3181
Pathway class: Alkaloid Biosynthesis; Nitrogen-Containing Secondary Compound Biosynthesis; L-tryptophan Degradation
Linked pathways: tryptamine -> tryptamine + secologanin <=> 3-α(S)-strictosidine + H2O
Evidence in the reference record: experimental
References: PMID 4036551

Summary (from the reference record of this pathway):
Tryptamine is an important molecule in eukaryotes. In mammals, tryptamine is an endogenous neuroactive metabolite of tryptophan, with behavioral, physiological and pharmacological effects [PMID 8098507]. In plants, tryptamine is a merging point of primary and secondary metabolism. Tryptamine, which is derived from tryptophan by the action of tryptophan decarboxylase, provides the indole unit of monoterpenoid-indole and derived alkaloids, many of which are psychoactive [PMID 8868227, 9490777]. Tryptophan decarboxylase has been cloned from Catharanthus roseus, and overexpressed in Nicotiana tabacum; it resulted in high tryptamine levels, and resistance to whitefly [PMID 12228625]. The pathway is widely spread in plants and fungi [PMID 8868227], but little information is available about tryptamine in bacterial metabolism. Mitoma and Udenfriend [PMID 14423022] have demonstrated that strains of Streptococcus faecalis possess tryptophan decarboxylase activity, transforming tryptophan to tryptamine. However, since their enzyme preparation also had tyrosine and phenylalanine decarboxylase activity, and taking into account the very high Km that enzyme had for tryptophan (13 mM), they were not sure whether tryptophan decarboxylation in that organism was a result of a distinct enzyme or an activity of aromatic L-amino acid decarboxylase (EC 4.1.1.28). Perley and Stowe [PMID 4960870] demonstrated production of tryptamine from tryptophan by Bacillus cereus strain KVT. The enzyme required pyridoxal phosphate as a cofactor, and had an optimum pH of 8.0. Buki et al [PMID 4036551] isolated and partially purified a tryptophan decarboxylase from another Bacillus strain. Nakazawa et al detected an aromatic L-amino acid decarboxylase in several bacterial species, which was highly active against tryptophan, forming tryptamine [PMID 4441405]. The highest activity was detected in several Micrococcus species. The carboxylase was produced constitutively, but was repressed by high concentrations of tryptamine. It has been suggested that the soil bacterium Azospirillum brasilense, which lives in association with the roots of grasses and cereals, possesses a pathway for the production of IAA from tryptophan via tryptamine [PMID 11129057]. The organism was able to convert tryptamine, which was added to the growth medium, to IAA, but no enzyme has been identified.

Reaction steps:
1. L-tryptophan + H+ => tryptamine + CO2 (EC 4.1.1.28, 4.1.1.105; AROMATIC-L-AMINO-ACID-DECARBOXYLASE-RXN)
   enzyme: L-tryptophan decarboxylase, encoded by PK23531.1, PK13772.1, PK02379.1
2. tryptamine + H2O + dioxygen => ammonium + (indol-3-yl)acetaldehyde + hydrogen peroxide (EC 1.4.3.4; RXN-1401)
   no enzyme is linked to this step in the database
3. (indol-3-yl)acetaldehyde + dioxygen + H2O => H+ + (indol-3-yl)acetate + hydrogen peroxide (EC 1.2.3.7; INDOLE-3-ACETALDEHYDE-OXIDASE-RXN)
   no enzyme is linked to this step in the database

Genes (3): PK23531.1, PK13772.1, PK02379.1
